Glycine cleavage in Dyella thiooxydans ATSB10

Genome GCF_001641285.1 (Gammaproteobacteria); 5 of 5 orthologous groups present.

- GcvP1, Glycine cleavage system protein P (pyridoxal-binding), N-terminal domain (COG0403; EC 1.4.4.2): ATSB10_RS01355 (WP_063670082.1, 963 aa)
  N(6)-[(R)-lipoyl]-L-lysyl-[glycine-cleavage complex H protein] + glycine + H(+) = N(6)-[(R)-S(8)-aminomethyldihydrolipoyl]-L-lysyl-[glycine-cleavage complex H protein] + CO2
- GcvP2, Glycine cleavage system protein P (pyridoxal-binding), C-terminal domain (COG1003; EC 1.4.4.2): ATSB10_RS01355 (WP_063670082.1, 963 aa)
  N(6)-[(R)-lipoyl]-L-lysyl-[glycine-cleavage complex H protein] + glycine + H(+) = N(6)-[(R)-S(8)-aminomethyldihydrolipoyl]-L-lysyl-[glycine-cleavage complex H protein] + CO2
- GcvT, Glycine cleavage system protein T (aminomethyltransferase) (COG0404; EC 2.1.2.10): ATSB10_RS17765 (WP_063674049.1, 366 aa)
  N(6)-[(R)-S(8)-aminomethyldihydrolipoyl]-L-lysyl-[protein] + (6S)-5,6,7,8-tetrahydrofolate = N(6)-[(R)-dihydrolipoyl]-L-lysyl-[protein] + (6R)-5,10-methylene-5,6,7,8-tetrahydrofolate + NH4(+)
- GcvH, Glycine cleavage system protein H (lipoate-binding) (COG0509): ATSB10_RS17770 (WP_063674050.1, 131 aa)
- Lpd, Dihydrolipoyl dehydrogenase (COG1249; EC 1.8.1.4): ATSB10_RS02905 (WP_063670351.1, 475 aa), ATSB10_RS07565 (WP_063671781.1, 686 aa), ATSB10_RS12060 (WP_063673044.1, 592 aa), ATSB10_RS14835 (WP_063673526.1, 461 aa)
  N(6)-[(R)-dihydrolipoyl]-L-lysyl-[protein] + NAD(+) = N(6)-[(R)-lipoyl]-L-lysyl-[protein] + NADH + H(+)
